L-valine biosynthesis in Garicola koreensis

Class: Amino-acid biosynthesis. Proteins placed by automatic annotation (unreviewed entries).

Sub-pathway: L-valine from pyruvate
Step 1 of 4: acetolactate synthase (EC 2.2.1.6). Genes: FHX47_000932 (A0A7W5TVI9), FHX47_000933 (A0A7W5XKV0)
  2 pyruvate + H(+) = (2S)-2-acetolactate + CO2 [RHEA:25249]
Step 2 of 4: ketol-acid reductoisomerase (NADP(+)) (EC 1.1.1.86); ketol-acid reductoisomerase [NAD(P)(+)] (EC 1.1.1.383). Genes: ilvC (FHX47_000931, A0A7W5TT68)
  (2R)-2,3-dihydroxy-3-methylbutanoate + NADP(+) = (2S)-2-acetolactate + NADPH + H(+) [RHEA:22068]
  (2R,3R)-2,3-dihydroxy-3-methylpentanoate + NADP(+) = (S)-2-ethyl-2-hydroxy-3-oxobutanoate + NADPH + H(+) [RHEA:13493]
Step 3 of 4: dihydroxy-acid dehydratase (EC 4.2.1.9). Genes: ilvD (FHX47_000943, A0A7W5TPK4)
  (2R,3R)-2,3-dihydroxy-3-methylpentanoate = (S)-3-methyl-2-oxopentanoate + H2O [RHEA:27694]
  (2R)-2,3-dihydroxy-3-methylbutanoate = 3-methyl-2-oxobutanoate + H2O [RHEA:24809]
Step 4 of 4: branched-chain-amino-acid transaminase (EC 2.6.1.42). Genes: FHX47_000927 (A0A7W5TU37)
  L-valine + 2-oxoglutarate = 3-methyl-2-oxobutanoate + L-glutamate [RHEA:24813]
  L-isoleucine + 2-oxoglutarate = (S)-3-methyl-2-oxopentanoate + L-glutamate [RHEA:24801]
  L-leucine + 2-oxoglutarate = 4-methyl-2-oxopentanoate + L-glutamate [RHEA:18321]
